Pathway: Pentose phosphate pathway - Brachybacterium huguangmaarense
KEGG pathway bhq00030
Organism: Brachybacterium huguangmaarense (Prokaryotes > Bacteria > Actinomycetota > Brachybacterium)
Genes are placed on KEGG's reference pathway by orthology. The organism may not use every step.
Class: Metabolism > Carbohydrate metabolism

Pentose phosphate pathway, non-oxidative phase, fructose-6P => ribose-5P (module M00007, complete in this genome):
1. D-Fructose 6-phosphate + D-Glyceraldehyde 3-phosphate <=> D-Erythrose 4-phosphate + D-Xylulose 5-phosphate (R01067, EC 2.2.1.1). Catalysed by transketolase: tkt (BRM3_12395).
2. D-Erythrose 4-phosphate + D-Fructose 6-phosphate <=> Sedoheptulose 7-phosphate + D-Glyceraldehyde 3-phosphate. Sedoheptulose 7-phosphate + D-Glyceraldehyde 3-phosphate <=> D-Erythrose 4-phosphate + D-Fructose 6-phosphate (R08575, EC 2.2.1.2). Catalysed by transaldolase: tal (BRM3_12400).
3. Sedoheptulose 7-phosphate + D-Glyceraldehyde 3-phosphate <=> D-Ribose 5-phosphate + D-Xylulose 5-phosphate (R01641, EC 2.2.1.1). Catalysed by transketolase: tkt.
4. D-Xylulose 5-phosphate <=> D-Ribulose 5-phosphate. D-Ribulose 5-phosphate <=> D-Xylulose 5-phosphate (R01529, EC 5.1.3.1). Catalysed by ribulose-phosphate 3-epimerase: rpe (BRM3_11930).
5. D-Ribulose 5-phosphate <=> D-Ribose 5-phosphate. D-Ribose 5-phosphate <=> D-Ribulose 5-phosphate (R01056, EC 5.3.1.6). Catalysed by ribose 5-phosphate isomerase B: BRM3_14380.

Pentose phosphate pathway (Pentose phosphate cycle) (module M00004, partly present):
1. beta-D-Glucose 6-phosphate => D-Glucono-1,5-lactone 6-phosphate. beta-D-Glucose 6-phosphate + NADP+ <=> D-Glucono-1,5-lactone 6-phosphate + NADPH + H+ (R02736, EC 1.1.1.363, 1.1.1.49). Catalysed by glucose-6-phosphate 1-dehydrogenase: zwf (BRM3_12405). Alternatively: beta-D-Glucose 6-phosphate + NAD+ <=> D-Glucono-1,5-lactone 6-phosphate + NADH + H+ (R10907, EC 1.1.1.363). Catalysed by glucose-6-phosphate 1-dehydrogenase: zwf.
2. D-Glucono-1,5-lactone 6-phosphate => 6-Phospho-D-gluconate. Reaction R02035. No gene is listed for this step.
3. 6-Phospho-D-gluconate => D-Ribulose 5-phosphate. 6-Phospho-D-gluconate + NADP+ <=> D-Ribulose 5-phosphate + CO2 + NADPH + H+ (R01528, EC 1.1.1.44). Catalysed by 6-phosphogluconate dehydrogenase: gndA (BRM3_01695). Alternatively: 6-Phospho-D-gluconate + NAD+ <=> D-Ribulose 5-phosphate + CO2 + NADH + H+ (R10221, EC 1.1.1.343). Catalysed by 6-phosphogluconate dehydrogenase: gndA.
4. D-Ribulose 5-phosphate <=> D-Xylulose 5-phosphate. Reaction R01529 (rpe), as in step 4 of module M00007.
5. From the product of step 3: D-Ribulose 5-phosphate <=> D-Ribose 5-phosphate. Reaction R01056 (BRM3_14380), as in step 5 of module M00007.
6. D-Ribose 5-phosphate + D-Xylulose 5-phosphate <=> Sedoheptulose 7-phosphate + D-Glyceraldehyde 3-phosphate. Reaction R01641 (tkt), as in step 3 of module M00007.
7. Sedoheptulose 7-phosphate + D-Glyceraldehyde 3-phosphate <=> D-Erythrose 4-phosphate + D-Fructose 6-phosphate. Reaction R08575 (tal), as in step 2 of module M00007.
8. D-Erythrose 4-phosphate + D-Xylulose 5-phosphate <=> D-Fructose 6-phosphate + D-Glyceraldehyde 3-phosphate. Reaction R01067 (tkt), as in step 1 of module M00007.
9. D-Fructose 6-phosphate <=> alpha-D-Glucose 6-phosphate. alpha-D-Glucose 6-phosphate <=> D-Fructose 6-phosphate (R13199, EC 5.3.1.9). Catalysed by glucose-6-phosphate isomerase: pgi (BRM3_14750).
10. alpha-D-Glucose 6-phosphate <=> beta-D-Glucose 6-phosphate (R02739, EC 5.3.1.9). Catalysed by glucose-6-phosphate isomerase: pgi.

Formaldehyde assimilation, ribulose monophosphate pathway (module M00345, partly present):
1. D-Ribulose 5-phosphate + Formaldehyde <=> D-arabino-Hex-3-ulose 6-phosphate. Reaction R05338. No gene is listed for this step.
2. D-arabino-Hex-3-ulose 6-phosphate <=> D-Fructose 6-phosphate. Reaction R05339. No gene is listed for this step.
3. D-Fructose 6-phosphate => D-Fructose 1,6-bisphosphate. ATP + D-Fructose 6-phosphate <=> ADP + D-Fructose 1,6-bisphosphate (R00756, EC 2.7.1.11). Catalysed by ATP-dependent phosphofructokinase / diphosphate-dependent phosphofructokinase: BRM3_14775.
4. D-Fructose 1,6-bisphosphate <=> D-Glyceraldehyde 3-phosphate. D-Fructose 1,6-bisphosphate <=> Glycerone phosphate + D-Glyceraldehyde 3-phosphate (R01068, EC 4.1.2.13). Catalysed by fructose-bisphosphate aldolase, class II: BRM3_03890, fbaA (BRM3_06150).

Further reactions:
  D-Ribose 5-phosphate <=> 5-Phospho-alpha-D-ribose 1-diphosphate. ATP + D-Ribose 5-phosphate <=> AMP + 5-Phospho-alpha-D-ribose 1-diphosphate (R01049, EC 2.7.6.1). Catalysed by ribose-phosphate pyrophosphokinase: BRM3_13400.
  D-Xylulose 5-phosphate => D-Glyceraldehyde 3-phosphate. D-Xylulose 5-phosphate + Orthophosphate <=> Acetyl phosphate + D-Glyceraldehyde 3-phosphate + H2O (R01621, EC 4.1.2.9). Catalysed by xylulose-5-phosphate/fructose-6-phosphate phosphoketolase: BRM3_14830.
  D-Fructose 6-phosphate <=> D-Fructose 1,6-bisphosphate. Diphosphate + D-Fructose 6-phosphate <=> Orthophosphate + D-Fructose 1,6-bisphosphate (R00764, EC 2.7.1.90). Catalysed by diphosphate-dependent phosphofructokinase: BRM3_09865; ATP-dependent phosphofructokinase / diphosphate-dependent phosphofructokinase: BRM3_14775.
  D-Fructose 1,6-bisphosphate => D-Fructose 6-phosphate. D-Fructose 1,6-bisphosphate + H2O <=> D-Fructose 6-phosphate + Orthophosphate (R00762, EC 3.1.3.11). Catalysed by fructose-1,6-bisphosphatase II: glpX (BRM3_03775).
  alpha-D-Glucose 6-phosphate <=> beta-D-Fructose 6-phosphate (R02740, EC 5.3.1.9). Catalysed by glucose-6-phosphate isomerase: pgi.
  D-Gluconic acid => 6-Phospho-D-gluconate. ATP + D-Gluconic acid <=> ADP + 6-Phospho-D-gluconate (R01737, EC 2.7.1.12). Catalysed by gluconokinase: BRM3_04375.
  D-Ribose <=> D-Ribose 5-phosphate. ATP + D-Ribose <=> ADP + D-Ribose 5-phosphate (R01051, EC 2.7.1.15). Catalysed by ribokinase: BRM3_10830.
  alpha-D-Ribose 1-phosphate <=> D-Ribose 5-phosphate (R01057, EC 5.4.2.2). Catalysed by phosphoglucomutase: pgm (BRM3_02015).
  2-Deoxy-D-ribose 5-phosphate <=> D-Glyceraldehyde 3-phosphate. 2-Deoxy-D-ribose 5-phosphate <=> D-Glyceraldehyde 3-phosphate + Acetaldehyde (R01066, EC 4.1.2.4). Catalysed by deoxyribose-phosphate aldolase: deoC (BRM3_08385).
  Deoxyribose <=> 2-Deoxy-D-ribose 5-phosphate. 2-Deoxy-D-ribose 5-phosphate + ADP <=> Deoxyribose + ATP (R02750, EC 2.7.1.15). Catalysed by ribokinase: BRM3_10830.

Modules complete in this genome:
  PRPP biosynthesis, ribose-5P => PRPP (M00005)
  Pentose phosphate pathway, non-oxidative phase, fructose-6P => ribose-5P (M00007)
